Target: A6J7Z4
Organism: Rattus norvegicus (translated from human by orthology)
Evidence: text mining, prediction, high-throughput screens or automatic expansion of pathway diagrams; not curated as such by hand
Identifier: A6J7Z4

Text-mined or predicted regulation:
- Esr1 regulates transcription of A6J7Z4 [HTRIdb, PAZAR, DoRothEA confidence D; PMID 18414489]
- Foxa1 regulates transcription of A6J7Z4 [PAZAR, DoRothEA confidence D; PMID 21572391]
- Transcription factors without a cited paper, each regulates transcription of A6J7Z4: A0A8I5ZMQ8, Ets1, Gata2, Gata3, Prdm14, Tal1, Tfap2c, Tp53 [PAZAR, DoRothEA confidence D]; A0A8I6AKC1, A6K0R2, A6K4S7, A6KC47, Bach2, Bcl6, Lyl1, Stat5b [ReMap, DoRothEA confidence D]; Prdm1, Spi1 [ARACNe-GTEx, ReMap, DoRothEA confidence C]; Runx1 [PAZAR, ReMap, DoRothEA confidence B]